9785 (GEMsforTrophicLevels): Glycosphingolipid biosynthesis-lacto and neolacto series
Organism: Loxodonta africana
46 reactions and 25 genes.

- LacCer pool + UDP-N-acetylglucosamine -> H+ + lc3Cer + UDP in the cytosol. Lactosylceramide 1, 3-N-Acetyl-Beta-D-Glucosaminyltransferase (EC 2.4.1.206), encoded by B3GNT5.
- lc3Cer + UDP-galactose -> H+ + lc4Cer + UDP in the cytosol. Glucosaminylgalactosylglucosylceramide Beta-Galactosyltransferase (EC 2.4.1.86), encoded by ENSLAFG00000005853 or B3GALT1 or B3GALT2 or ENSLAFG00000026827.
- CMP-N-acetylneuraminate + lc4Cer -> 3-isoLM1 + CMP in the cytosol. HMR_0861 (EC 2.4.99.6), encoded by ST3GAL4 or ST3GAL3.
- GDP-L-fucose + lc4Cer -> GDP + H+ + IV2Fuc-Lc4Cer in the cytosol. Galactoside 2-Alpha-L-Fucosyltransferase (EC 2.4.1.69), encoded by FUT2 or FUT1.
- IV2Fuc-Lc4Cer + UDP-N-acetyl-D-galactosamine -> H+ + type I A glycolipid + UDP in the cytosol. HMR 0867 (EC 2.4.1.40), encoded by ABO.
- IV2Fuc-Lc4Cer + UDP-galactose -> H+ + type I B glycolipid + UDP in the cytosol. Fucosylgalactoside 3-Alpha-Galactosyltransferase (EC 2.4.1.37), encoded by ABO.
- lc4Cer + UDP-galactose -> G00038 + H+ + UDP in the cytosol. HMR_0865 (EC 2.4.1.87), encoded by GBGT1.
- G00038 + GDP-L-fucose -> GDP + H+ + type I B glycolipid in the cytosol. HMR_0866 (EC 2.4.1.69), encoded by FUT2 or FUT1.
- lc3Cer + UDP-galactose -> H+ + paragloboside + UDP in the cytosol. HMR 0875 (EC 2.4.1.-), encoded by B4GALT1 or B4GALT3 or B4GALT4 or B4GALT2.
- CMP-N-acetylneuraminate + paragloboside -> CMP + H+ + sialyl-3-paragloboside in the cytosol. Neolactotetraosylceramide Alpha-2, 3-Sialyltransferase (EC 2.4.99.10), encoded by ST3GAL6.
- CMP-N-acetylneuraminate + sialyl-3-paragloboside -> 3,8-LD1 + CMP + H+ in the cytosol. Alpha-N-Acetylneuraminate Alpha-2, 8-Sialyltransferase (EC 2.4.99.8), encoded by ST8SIA1.
- GDP-L-fucose + sialyl-3-paragloboside -> GDP + H+ + IV3NeuAc,III3Fuc-nLc4Cer in the cytosol. 4-Galactosyl-N-Acetylglucosaminide 3-Alpha-L-Fucosyltransferase (EC 2.4.1.152, 2.4.1.-), encoded by FUT4 or ENSLAFG00000015156 or FUT9.
- paragloboside + UDP-galactose -> H+ + nLc5Cer(G00051) + UDP in the cytosol. HMR_0879 (EC 2.4.1.87), encoded by GBGT1.
- GDP-L-fucose + nLc5Cer(G00051) -> GDP + H+ + type II B antigen in the cytosol. HMR_0880 (EC 2.4.1.69), encoded by FUT2 or FUT1.
- GDP-L-fucose + paragloboside -> GDP + H+ + IV2Fuc-nLc4Cer in the cytosol. HMR_0883 (EC 2.4.1.69), encoded by FUT2 or FUT1.
- IV2Fuc-nLc4Cer + UDP-galactose -> H+ + type II B antigen + UDP in the cytosol. HMR_0881 (EC 2.4.1.37), encoded by ABO.
- GDP-L-fucose + IV2Fuc-nLc4Cer -> GDP + H+ + III3,IV2Fuc-nLc4Cer in the cytosol. HMR_0882 (EC 2.4.1.152, 2.4.1.-), encoded by FUT4 or ENSLAFG00000015156 or FUT9.
- IV2Fuc-nLc4Cer + UDP-N-acetyl-D-galactosamine -> H+ + type II A antigen + UDP in the cytosol. HMR_0884 (EC 2.4.1.40), encoded by ABO.
- type II A antigen + UDP-galactose -> G00057 + H+ + UDP in the cytosol. HMR_0885 (EC 2.4.1.-), no gene assigned.
- G00057 + GDP-L-fucose -> GDP + H+ + type III H glycolipid in the cytosol. HMR_0886 (EC 2.4.1.69), encoded by FUT2 or FUT1.
- type III H glycolipid + UDP-N-acetyl-D-galactosamine -> H+ + type III A glycolipid + UDP in the cytosol. HMR_0887 (EC 2.4.1.40), encoded by ABO.
- GDP-L-fucose + paragloboside -> GDP + H+ + III3Fuc-nLc4Cer in the cytosol. HMR_0888 (EC 2.4.1.152, 2.4.1.65, 2.4.1.-), encoded by FUT4 or FUT9.
- paragloboside + UDP-N-acetylglucosamine -> H+ + nLc5Cer + UDP in the cytosol. N-Acetyllactosaminide Beta-1, 3-N-Acetylglucosaminyltransferase (EC 2.4.1.149, 2.4.1.-), encoded by B3GNT2 or B3GNT4 or B4GAT1 or B3GNT3.
- nLc5Cer + UDP-galactose -> H+ + nLc6Cer + UDP in the cytosol. HMR 0890 (EC 2.4.1.-), encoded by B4GALT1 or B4GALT3 or B4GALT4 or B4GALT2.
- nLc6Cer + UDP-N-acetylglucosamine -> H+ + nLc7Cer + UDP in the cytosol. HMR_0891 (EC 2.4.1.149, 2.4.1.-), encoded by B3GNT2 or B3GNT4 or B4GAT1 or B3GNT3.
- nLc7Cer + UDP-galactose -> H+ + nLc8Cer + UDP in the cytosol. HMR_0892 (EC 2.4.1.-), encoded by B3GNT3.
- GDP-L-fucose + nLc8Cer -> G00084 + GDP + H+ in the cytosol. HMR_0893 (EC 2.4.1.152, 2.4.1.65, 2.4.1.-), encoded by FUT4 or FUT9.
- G00084 + GDP-L-fucose -> G00085 + GDP + H+ in the cytosol. HMR_0894 (EC 2.4.1.152, 2.4.1.65, 2.4.1.-), encoded by FUT4 or FUT9.
- G00085 + GDP-L-fucose -> G00086 + GDP + H+ in the cytosol. HMR_0895 (EC 2.4.1.152, 2.4.1.65, 2.4.1.-), encoded by FUT4 or FUT9.
- GDP-L-fucose + nLc6Cer -> GDP + H+ + V3Fuc-nLc6Cer in the cytosol. HMR_0896 (EC 2.4.1.152, 2.4.1.65, 2.4.1.-), encoded by FUT4 or FUT9.
- GDP-L-fucose + V3Fuc-nLc6Cer -> GDP + H+ + V3Fuc,III3Fuc-nLc6Cer in the cytosol. HMR_0897 (EC 2.4.1.152, 2.4.1.65, 2.4.1.-), encoded by FUT4 or FUT9.
- GDP-L-fucose + nLc6Cer -> GDP + H+ + VI2Fuc-nLc6 in the cytosol. HMR_0898 (EC 2.4.1.69), encoded by FUT2 or FUT1.
- GDP-L-fucose + VI2Fuc-nLc6 -> G00081 + GDP + H+ in the cytosol. HMR_0899 (EC 2.4.1.152, 2.4.1.65, 2.4.1.-), encoded by FUT4 or FUT9.
- G00081 + GDP-L-fucose -> G00082 + GDP + H+ in the cytosol. HMR_0900 (EC 2.4.1.152, 2.4.1.65, 2.4.1.-), encoded by FUT4 or FUT9.
- UDP-galactose + VI2Fuc-nLc6 -> G00083 + H+ + UDP in the cytosol. HMR_0901 (EC 2.4.1.37), encoded by ABO.
- UDP-N-acetyl-D-galactosamine + VI2Fuc-nLc6 -> G00072 + H+ + UDP in the cytosol. HMR_0902 (EC 2.4.1.40), encoded by ABO.
- G00072 + UDP-galactose -> G00073 + H+ + UDP in the cytosol. HMR_0903 (EC 2.4.1.-), no gene assigned.
- G00073 + GDP-L-fucose -> G00074 + GDP + H+ in the cytosol. HMR_0904 (EC 2.4.1.69), encoded by FUT2 or FUT1.
- G00074 + UDP-N-acetyl-D-galactosamine -> H+ + type IIIAb + UDP in the cytosol. HMR_0905 (EC 2.4.1.40), encoded by ABO.
- nLc6Cer + UDP-N-acetylglucosamine -> G00077 + H+ + UDP in the cytosol. HMR 0906 (EC 2.4.1.150), encoded by ENSLAFG00000029289.
- G00077 + UDP-galactose -> H+ + iso-nLc8Cer + UDP in the cytosol. HMR 0907 (EC 2.4.1.-), no gene assigned.
- GDP-L-fucose + iso-nLc8Cer -> GDP + H+ + monofucosyllactoisooctaosylceramide in the cytosol. Galactoside 2-Alpha-L-Fucosyltransferase (EC 2.4.1.69), encoded by FUT2 or FUT1.
- GDP-L-fucose + monofucosyllactoisooctaosylceramide -> G00079 + GDP + H+ in the cytosol. Galactoside 2-Alpha-L-Fucosyltransferase (EC 2.4.1.69), encoded by FUT2 or FUT1.
- CMP-N-acetylneuraminate + nLc6Cer -> CMP + H+ + VI3NeuAc-nLc6Cer in the cytosol. HMR 0910 (EC 2.4.99.10), encoded by ST3GAL6.
- GDP-L-fucose + nLc6Cer -> GDP + H+ + III3Fuc-nLc6Cer in the cytosol. 4-Galactosyl-N-Acetylglucosaminide 3-Alpha-L-Fucosyltransferase (EC 2.4.1.152, 2.4.1.65, 2.4.1.-), encoded by FUT4 or FUT9.
- sphingosine + UDP-galactose <-> H+ + psychosine + UDP in the cytosol. UDP-Alpha-D-Galactose:Sphingosine 1-Beta-Galactosyltransferase (EC 2.4.1.23), no gene assigned.